(R)-mevalonate degradation in Flavobacterium crassostreae

Class: Metabolic intermediate metabolism. Proteins placed by automatic annotation (unreviewed entries).

Sub-pathway: (S)-3-hydroxy-3-methylglutaryl-CoA from (R)-mevalonate
Step 1 of 1: hydroxymethylglutaryl-CoA reductase (EC 1.1.1.88). Genes: LPBF_09125 (A0A1B9DZU9)
  (R)-mevalonate + 2 NAD(+) + CoA = (3S)-3-hydroxy-3-methylglutaryl-CoA + 2 NADH + 2 H(+) [RHEA:14833]
